# RNA processing > RNA chaperone activities > RNA chaperone (LA/IRP2)

Organism: Micromonas commoda
Source: MapMan bin assignment (PLAZA 5.0)

Genes assigned to this bin (1):
- MCO01G190

Identifier: 16.7.3
Parent bin: RNA processing > RNA chaperone activities
